Organism: Mus musculus
Source: Rat Genome Database Pathway Ontology annotations
Evidence codes: ISO sequence orthology

Genes annotated directly (13):
- Cbr3 (carbonyl reductase 3): ISO from SMPDB; ISO PMID:19442138; ISO PMID:21048526
- Akr1a1 (aldo-keto reductase family 1, member A1): ISO from SMPDB; ISO PMID:19442138; ISO PMID:21048526
- Abcg2 (ATP binding cassette subfamily G member 2 (Junior blood group)): ISO from SMPDB; ISO PMID:21048526
- Nqo1 (NAD(P)H dehydrogenase, quinone 1): ISO from SMPDB; ISO PMID:19442138
- Akr1c18 (aldo-keto reductase family 1, member C18): ISO from SMPDB; ISO PMID:21048526
- Abcc2 (ATP-binding cassette, sub-family C member 2): ISO from SMPDB; ISO PMID:21048526
- Nos3 (nitric oxide synthase 3, endothelial cell): ISO from SMPDB; ISO PMID:19442138
- Xdh (xanthine dehydrogenase): ISO from SMPDB; ISO PMID:19442138
- Abcb1a (ATP-binding cassette, sub-family B member 1A): ISO from SMPDB; ISO PMID:21048526
- Slc22a16 (solute carrier family 22 (organic cation transporter), member 16): ISO from SMPDB; ISO PMID:21048526
- Abcc3 (ATP-binding cassette, sub-family C member 3): ISO PMID:21048526
- Cbr1 (carbonyl reductase 1): ISO from SMPDB; ISO PMID:19442138; ISO PMID:21048526
- Ralbp1 (ralA binding protein 1): ISO from SMPDB; ISO PMID:21048526

Genes annotated directly: ISO from SMPDB (5):
Ndufs7, Abcc1, Ndufs3, Por, Ndufs2

Pathway: doxorubicin pharmacokinetics pathway
The pathway of processing - absorption, distribution, metabolism or elimination - of doxorubicin. Doxorubicin is used as a chemotherapeutic agent for the treatment of various cancers. Its use is limited by the serious cardiotoxic side effects it exerts. Genetic variations can result in changes in the availability of the drug.
Identifier: PW:0001565
Parent terms: is a doxorubicin drug pathway
